MapMan bin: RNA processing > RNA 3'-end processing > snRNA maturation > DSP snRNA processing complex > component DSP1
Species: Trifolium pratense
Database: MapMan bin assignment (PLAZA 5.0)
Identifier: 16.3.2.1.1
Parent bin: RNA processing > RNA 3'-end processing > snRNA maturation > DSP snRNA processing complex

Genes assigned to this bin (2):
- TPR.G940
- TPR.G23000
